Lipoic acid metabolism - Pseudodesulfovibrio thermohalotolerans
KEGG pathway pthe00785
Organism: Pseudodesulfovibrio thermohalotolerans (Prokaryotes > Bacteria > Thermodesulfobacteriota > Pseudodesulfovibrio)
Projected from a reference pathway through KEGG orthologs, so not all of it need apply to this organism.
Only part of this genome's gene assignments is listed here.
Class: Metabolism > Metabolism of cofactors and vitamins

Lipoic acid biosynthesis, plants and bacteria, octanoyl-ACP => dihydrolipoyl-E2/H (module M00881, complete in this genome)
1. Octanoyl-[acp] => [Lipoyl-carrier protein E2]-N6-octanoyl-L-lysine. Octanoyl-[acp] + Lipoyl-carrier protein E2 <=> [Lipoyl-carrier protein E2]-N6-octanoyl-L-lysine + Acyl-carrier protein (R12427, EC 2.3.1.181). Catalysed by lipoyl(octanoyl) transferase: lipB (LF599_05555).
2. [Lipoyl-carrier protein E2]-N6-octanoyl-L-lysine => Enzyme N6-(dihydrolipoyl)lysine. [Lipoyl-carrier protein E2]-N6-octanoyl-L-lysine + [Fe-S] cluster scaffold protein carrying a [4Fe-4S]2+ cluster + 2 S-Adenosyl-L-methionine + 2 Reduced [2Fe-2S] ferredoxin + 8 H+ <=> Enzyme N6-(dihydrolipoyl)lysine + [Fe-S] cluster scaffold protein + 2 Hydrogen sulfide + 4 Fe2+ + 2 L-Methionine + 2 5'-Deoxyadenosine + 2 Oxidized [2Fe-2S] ferredoxin (R12423, EC 2.8.1.8). Catalysed by lipoyl synthase: lipA (LF599_05550).
3. From the substrate of step 1: Octanoyl-[acp] => [Glycine cleavage system H]-N6-octanoyl-L-lysine. Octanoyl-[acp] + Glycine cleavage system H <=> [Glycine cleavage system H]-N6-octanoyl-L-lysine + Acyl-carrier protein (R12428, EC 2.3.1.181). Catalysed by lipoyl(octanoyl) transferase: lipB.
4. [Glycine cleavage system H]-N6-octanoyl-L-lysine => Dihydrolipoylprotein. [Glycine cleavage system H]-N6-octanoyl-L-lysine + [Fe-S] cluster scaffold protein carrying a [4Fe-4S]2+ cluster + 2 S-Adenosyl-L-methionine + 2 Reduced [2Fe-2S] ferredoxin + 8 H+ <=> Dihydrolipoylprotein + [Fe-S] cluster scaffold protein + 2 Hydrogen sulfide + 4 Fe2+ + 2 L-Methionine + 2 5'-Deoxyadenosine + 2 Oxidized [2Fe-2S] ferredoxin (R12424, EC 2.8.1.8). Catalysed by lipoyl synthase: lipA.

Glycine cleavage system (module M00621, complete in this genome)
1. Glycine + Lipoylprotein <=> [Protein]-S8-aminomethyldihydrolipoyllysine + CO2 (R03425, EC 1.4.4.2). Catalysed by glycine cleavage system P protein (glycine dehydrogenase) subunit 1: gcvPA (LF599_06280); glycine cleavage system P protein (glycine dehydrogenase) subunit 2: gcvPB (LF599_06275).
2. [Protein]-S8-aminomethyldihydrolipoyllysine + Tetrahydrofolate <=> Dihydrolipoylprotein + 5,10-Methylenetetrahydrofolate + Ammonia (R04125, EC 2.1.2.10). Catalysed by glycine cleavage system T protein (aminomethyltransferase): gcvT (LF599_09365).
3. Dihydrolipoylprotein <=> Lipoylprotein. Dihydrolipoylprotein + NAD+ <=> Lipoylprotein + NADH + H+ (R03815, EC 1.8.1.4). Catalysed by dihydrolipoyl dehydrogenase: LF599_06270.
4. From the substrate of step 2: Glycine + Tetrahydrofolate => Ammonia + 5,10-Methylenetetrahydrofolate. Glycine + Tetrahydrofolate + NAD+ <=> 5,10-Methylenetetrahydrofolate + Ammonia + CO2 + NADH + H+ (R01221, EC 1.4.1.27). Catalysed by glycine cleavage system P protein (glycine dehydrogenase) subunit 1: gcvPA; glycine cleavage system P protein (glycine dehydrogenase) subunit 2: gcvPB; dihydrolipoyl dehydrogenase: LF599_06270; glycine cleavage system T protein (aminomethyltransferase): gcvT; glycine cleavage system H protein: gcvH (LF599_06285).

Further reactions
  [Dihydrolipoyllysine-residue acetyltransferase] S-acetyldihydrolipoyllysine => Acetyl-CoA + Enzyme N6-(dihydrolipoyl)lysine. Acetyl-CoA + Enzyme N6-(dihydrolipoyl)lysine <=> CoA + [Dihydrolipoyllysine-residue acetyltransferase] S-acetyldihydrolipoyllysine (R02569, EC 2.3.1.12). Catalysed by pyruvate dehydrogenase E2 component (dihydrolipoyllysine-residue acetyltransferase): LF599_03940.
  Enzyme N6-(dihydrolipoyl)lysine <=> Enzyme N6-(lipoyl)lysine. Enzyme N6-(dihydrolipoyl)lysine + NAD+ <=> Enzyme N6-(lipoyl)lysine + NADH + H+ (R07618, EC 1.8.1.4). Catalysed by dihydrolipoyl dehydrogenase: LF599_06270.
  (R)-Lipoate => Lipoyl-AMP. ATP + (R)-Lipoate <=> Diphosphate + Lipoyl-AMP (R07770, EC 6.3.1.20). Catalysed by lipoate---protein ligase: LF599_03980.
  Octanoic acid => [Lipoyl-carrier protein E2]-N6-octanoyl-L-lysine. ATP + Octanoic acid + Lipoyl-carrier protein E2 <=> [Lipoyl-carrier protein E2]-N6-octanoyl-L-lysine + AMP + Diphosphate (R12429, EC 6.3.1.20). Catalysed by lipoate---protein ligase: LF599_03980.
  (R)-Lipoate => Lipoylprotein. ATP + (R)-Lipoate + Glycine cleavage system H <=> Lipoylprotein + AMP + Diphosphate (R12433, EC 6.3.1.20). Catalysed by lipoate---protein ligase: LF599_03980.
  Dihydrolipoate => Dihydrolipoyl-AMP. ATP + Dihydrolipoate <=> Dihydrolipoyl-AMP + Diphosphate (R12434). Catalysed by lipoate---protein ligase: LF599_03980.
  (R)-Lipoate => Enzyme N6-(lipoyl)lysine. ATP + (R)-Lipoate + Lipoyl-carrier protein E2 <=> Enzyme N6-(lipoyl)lysine + AMP + Diphosphate (R12449, EC 6.3.1.20). Catalysed by lipoate---protein ligase: LF599_03980.

Modules complete in this genome
  Glycine cleavage system (M00621)
  Pyruvate oxidation, pyruvate => acetyl-CoA (M00307)
  Lipoic acid biosynthesis, plants and bacteria, octanoyl-ACP => dihydrolipoyl-E2/H (M00881)
